Molybdopterin biosynthesis in Acinetobacter amyesii

Class: Cofactor biosynthesis. Proteins placed by automatic annotation (unreviewed entries).

Member: molybdopterin synthase (EC 2.8.1.12). Genes: B1202_12165 (A0A1T1GTH7)
  2 [molybdopterin-synthase sulfur-carrier protein]-C-terminal-Gly-aminoethanethioate + cyclic pyranopterin phosphate + H2O = molybdopterin + 2 [molybdopterin-synthase sulfur-carrier protein]-C-terminal Gly-Gly + 2 H(+) [RHEA:26333]
Member: molybdopterin molybdotransferase (EC 2.10.1.1). Genes: B1202_16140 (A0A1T1GQ79), B1202_12155 (A0A1T1GT12)
  adenylyl-molybdopterin + molybdate = Mo-molybdopterin + AMP + H(+) [RHEA:35047]
Other members. Genes: B1202_12160 (A0A1T1GT56)
